# Hematopoietic cell lineage - Oryx dammah (scimitar-horned oryx)
KEGG pathway oda04640
Organism: Oryx dammah (scimitar-horned oryx) (Eukaryotes > Animals > Mammals > Artiodactyla)
Genes are placed on KEGG's reference pathway by orthology. The organism may not use every step.
Class: Organismal Systems > Immune system

Genes:
* DNTT (120873741): DNA nucleotidylexotransferase [K00977; EC 2.7.7.31]
* CD38 (120861630): ADP-ribosyl cyclase/cyclic ADP-ribose hydrolase 1 [K01242; EC 3.2.2.6, 2.4.99.20]
* MME (120868534): neprilysin isoform X1 [K01389; EC 3.4.24.11]
* TNF (120870534): tumor necrosis factor [K03156]
* CD55 (120879924): complement decay-accelerating factor isoform X1 [K04006]
* CD59 (120876865): CD59 glycoprotein [K04008]
* CR2 (120879923): complement receptor type 2 [K04012]
* IL1A (120851458): interleukin-1 alpha [K04383]
* IL1R1 (120883612): interleukin-1 receptor type 1 [K04386]
* IL1R2 (120883611): interleukin 1 receptor type II [K04387]
* CD14 (120863565): monocyte differentiation antigen CD14 [K04391]
* IL1B (120851459): interleukin-1 beta [K04519]
* 120864735: interleukin 3 [K04736]
* IL3RA (120882424): interleukin 3 receptor alpha [K04737]
* IL6R (120855765): interleukin-6 receptor subunit alpha [K05055]
* CSF3R (120856381): granulocyte colony-stimulating factor receptor [K05061]
* 120882426: granulocyte-macrophage colony-stimulating factor receptor alpha [K05066]
* IL5RA (120867647): interleukin 5 receptor alpha [K05067]
* IL2RA (120869146): interleukin-2 receptor subunit alpha [K05068]
* IL4R (120876403): interleukin-4 receptor subunit alpha isoform X1 [K05071]
* IL7R (120879335): interleukin 7 receptor [K05072]
* 120882220: interleukin 9 receptor [K05073]
* EPOR (120863935): erythropoietin receptor [K05079]
* CSF1R (120863405): macrophage colony-stimulating factor 1 receptor [K05090; EC 2.7.10.1]
* KIT (120862129): mast/stem cell growth factor receptor Kit isoform X1 [K05091; EC 2.7.10.1]
* FLT3 (120882918): receptor-type tyrosine-protein kinase FLT3 [K05092; EC 2.7.10.1]
* IL6 (120878073): interleukin-6 [K05405]
* IL11 (120871912): interleukin 11 [K05417]
* CSF3 (120867206): granulocyte colony-stimulating factor [K05423]
* CSF2 (120864738): granulocyte-macrophage colony-stimulating factor [K05427]
* IL5 (120864746): interleukin-5 [K05428]
* IL4 (120864752): interleukin-4 [K05430]
* IL7 (120878987): interleukin 7 [K05431]
* EPO (120879106): erythropoietin [K05437]
* CSF1 (120856721): macrophage colony-stimulating factor 1 [K05453]
* FLT3LG (120872135): fms-related tyrosine kinase 3 ligand [K05454]
* KITLG (120858407): kit ligand isoform X1 [K05461]
* CD44 (120876875): CD44 antigen isoform X1 [K06256]
* 120878121: platelet glycoprotein 4-like [K06259]
* 120878122: LOW QUALITY PROTEIN: platelet glycoprotein 4-like [K06259]
* 120878123: platelet glycoprotein 4 [K06259]
* GP5 (120883575): platelet glycoprotein V [K06260]
* GP1BA (120866116): platelet glycoprotein Ib alpha chain isoform X1 [K06261]
* GP1BB (120871364): platelet glycoprotein Ib beta chain [K06262]
* GP9 (120868071): platelet glycoprotein IX [K06263]
* CD2 (120856019): T-cell surface antigen CD2 [K06449]
* CD3D (120876320): T-cell surface glycoprotein CD3 delta chain [K06450]
* CD3E (120876318): T-cell surface glycoprotein CD3 epsilon chain [K06451]
* CD3G (120876319): T-cell surface glycoprotein CD3 gamma chain [K06452]
* CD4 (120858732): T-cell surface glycoprotein CD4 [K06454]
* CD5 (120874486): T-cell surface glycoprotein CD5 [K06455]
* CD8A (120851483): T-cell surface glycoprotein CD8 alpha chain [K06458]
* CD8B (120851482): T-cell surface glycoprotein CD8 beta chain [K06459]
* CD9 (120858707): CD9 antigen [K06460]
* ITGAM (120877745): integrin alpha-M [K06461]
* CD19 (120876838): B-lymphocyte antigen CD19 [K06465]
* MS4A1 (120877136): B-lymphocyte antigen CD20 [K06466]
* CD22 (120872499): CD22 antigen [K06467]
* FCER2 (120863901): low affinity immunoglobulin epsilon Fc receptor [K06468]
* CD24 (120862549): signal transducer CD24 [K06469]
* 120861043: CD33 antigen [K06473]
* CD34 (120880397): CD34 antigen [K06474]
* CD37 (120872145): leukocyte antigen CD37 isoform X1 [K06475]
* ITGA2B (120867025): integrin alpha-IIb [K06476]
* ITGA1 (120879294): integrin alpha-1 isoform X1 [K06480]
* ITGA2 (120879297): integrin alpha-2 [K06481]
* ITGA3 (120867321): integrin alpha-3 isoform X1 [K06482]
* ITGA4 (120853984): integrin alpha-4 [K06483]
* ITGA5 (120858295): integrin alpha-5 [K06484]
* ITGA6 (120854927): integrin alpha-6 isoform X1 [K06485]
* ITGB3 (120866975): integrin beta-3 [K06493]
* FCGR1A (120855951): high affinity immunoglobulin gamma Fc receptor I [K06498]
* TFRC (120870094): transferrin receptor protein 1 [K06503]
* 120859624: BOLA class I histocompatibility antigen, alpha chain BL3-7-like [K06752]
* 120860003: BOLA class I histocompatibility antigen, alpha chain BL3-7-like [K06752]
* 120860570: SLA class II histocompatibility antigen, DQ haplotype D alpha chain-like [K06752]
* 120869766: DLA class II histocompatibility antigen, DR-1 beta chain-like [K06752]
* 120869857: HLA class II histocompatibility antigen, DM alpha chain [K06752]
* 120869858: HLA class II histocompatibility antigen, DO alpha chain-like [K06752]
* 120869859: HLA class II histocompatibility antigen, DM beta chain [K06752]
* 120869865: HLA class II histocompatibility antigen, DO beta chain isoform X1 [K06752]
* 120869866: rano class II histocompatibility antigen, A beta chain-like [K06752]
* 120869867: SLA class II histocompatibility antigen, DQ haplotype D alpha chain-like [K06752]
* 120869868: DLA class II histocompatibility antigen, DR-1 beta chain-like [K06752]
* 120870613: mamu class II histocompatibility antigen, DR alpha chain [K06752]
* 120870614: DLA class II histocompatibility antigen, DR-1 beta chain-like [K06752]
* 120870615: DLA class II histocompatibility antigen, DR-1 beta chain-like [K06752]
* 120870618: boLa class II histocompatibility antigen, DQB*0101 beta chain isoform X1 [K06752]
* 120870619: SLA class II histocompatibility antigen, DQ haplotype D alpha chain-like [K06752]
* 120870620: HLA class II histocompatibility antigen, DQ alpha 2 chain-like [K06752]
* 120870621: boLa class II histocompatibility antigen, DQB*0101 beta chain-like [K06752]
* THPO (120872130): thrombopoietin [K06854]
* ANPEP (120875628): aminopeptidase N [K11140; EC 3.4.11.2]
